AGORA2 Veillonella dispar ATCC 17748: Glycolysis/gluconeogenesis
Organism: Veillonella dispar ATCC 17748
19 reactions and 22 genes.

1. alcohol dehydrogenase (ethanol) (ALCD2x), EC 1.1.1.1, 1.1.1.71
   Ethanol + NAD+ <=> Acetaldehyde + H+ + NADH  (cytosol)
   Genes: g.2193.peg.1380 or g.2193.peg.1380

2. Enolase (ENO), EC 4.2.1.11
   D-Glycerate 2-phosphate <=> H2O + Phosphoenolpyruvate  (cytosol)
   Genes: 546273.3.1351_3.peg

3. Pyruvate Kinase (PYK), EC 2.7.1.40
   ADP + H+ + Phosphoenolpyruvate => ATP + Pyruvate  (cytosol)
   Genes: 546273.3.990_36.peg

4. L-Lactate Dehydrogenase (LDH_L), EC 1.1.1.27
   L-lactate + NAD+ <=> H+ + NADH + Pyruvate  (cytosol)
   Genes: g.2193.peg.190 or g.2193.peg.190

5. phosphoenolpyruvate synthase (PPS), EC 2.7.9.2
   ATP + H2O + Pyruvate => AMP + 2 H+ + Phosphoenolpyruvate + phosphate  (cytosol)
   Genes: g.2193.peg.1387

6. fructose-1-phosphate kinase (FRUK), EC 2.7.1.56
   ATP + D-Fructose 1-phosphate => ADP + D-Fructose 1,6-bisphosphate + H+  (cytosol)
   Genes: 546273.3.peg.820

7. Fructose-Bisphosphate Aldolase (FBA), EC 4.1.2.13
   D-Fructose 1,6-bisphosphate <=> Dihydroxyacetone phosphate + Glyceraldehyde 3-phosphate  (cytosol)
   Genes: 546273.3.1286_5.peg

8. Triose-Phosphate Isomerase (TPI), EC 5.3.1.1
   Dihydroxyacetone phosphate <=> Glyceraldehyde 3-phosphate  (cytosol)
   Genes: 546273.3.1349_45.peg

9. Glyceraldehyde-3-Phosphate Dehydrogenase (GAPD), EC 1.2.1.12, 1.2.1.59
   Glyceraldehyde 3-phosphate + NAD+ + phosphate <=> 3-Phospho-D-glyceroyl phosphate + H+ + NADH  (cytosol)
   Genes: 546273.3.1347_11.peg

10. Phosphoglycerate Kinase (PGK), EC 2.7.2.3
   3-Phospho-D-glycerate + ATP <=> 3-Phospho-D-glyceroyl phosphate + ADP  (cytosol)
   Genes: 546273.3.1348_30.peg

11. Fructose-Bisphosphatase (FBP), EC 3.1.3.11
   D-Fructose 1,6-bisphosphate + H2O => D-Fructose 6-phosphate + phosphate  (cytosol)
   Genes: 546273.3.1412_10.peg

12. beta-D-Glucose 6-phosphate ketol-isomerase (G6PI3), EC 5.3.1.9
   beta-D-glucose 6-phosphate <=> D-Fructose 6-phosphate  (cytosol)
   Genes: g.2193.peg.1652 or g.2193.peg.1128

13. Phosphofructokinase (PFK), EC 2.7.1.11
   ATP + D-Fructose 6-phosphate => ADP + D-Fructose 1,6-bisphosphate + H+  (cytosol)
   Genes: 546273.3.1363_22.peg

14. Glucose-6-Phosphate Isomerase (PGI), EC 5.3.1.9
   D-Glucose 6-phosphate <=> D-Fructose 6-phosphate  (cytosol)
   Genes: 546273.3.427_27.peg or 546273.3.428_27.peg

15. pyruvate dehydrogenase (dihydrolipoamide dehydrogenase) (PDHc), EC 1.8.1.4
   dihydrolipoamide + NAD+ => H+ + lipoamide + NADH  (cytosol)
   Genes: g.2193.peg.750 or g.2193.peg.152

16. Phosphofructokinase (PFK_2), EC 2.7.1.11
   ATP + D-Tagatose 6-phosphate => ADP + H+ + D-Tagatose 1,6-biphosphate  (cytosol)
   Genes: (unknown gene and g.2193.peg.1045) or g.2193.peg.859

17. Phosphoglycerate Mutase (PGM), EC 5.4.2.1, 5.4.2.11, 5.4.2.12
   D-Glycerate 2-phosphate <=> 3-Phospho-D-glycerate  (cytosol)
   Genes: 546273.3.1350_34.peg

18. Phosphoglucomutase (PGMT), EC 5.4.2.2, 5.4.2.5, 5.4.2.8
   D-Glucose 1-phosphate <=> D-Glucose 6-phosphate  (cytosol)
   Genes: g.2193.peg.1694

19. alpha-D-Glucose 6-phosphate ketol-isomerase (G6PI), EC 5.3.1.9
   D-Glucose 6-phosphate <=> beta-D-glucose 6-phosphate  (cytosol)
   Genes: g.2193.peg.1652 or g.2193.peg.1128

Genes: g.2193.peg.1380, 546273.3.1351_3.peg, 546273.3.1286_5.peg, 546273.3.1412_10.peg, 546273.3.peg.820, g.2193.peg.1652, g.2193.peg.1128, 546273.3.1347_11.peg, g.2193.peg.190, g.2193.peg.750, g.2193.peg.152, 546273.3.1363_22.peg, g.2193.peg.1045, g.2193.peg.859, 546273.3.427_27.peg, 546273.3.428_27.peg, 546273.3.1348_30.peg, 546273.3.1350_34.peg, g.2193.peg.1694, g.2193.peg.1387, 546273.3.990_36.peg, 546273.3.1349_45.peg